Organism: Rhodococcus oxybenzonivorans. Proteins placed by automatic annotation (unreviewed entries).

Other members. Genes: CBI38_12570 (A0A2S2BUL0)

Pathway: trehalose biosynthesis (glycan biosynthesis) in Rhodococcus oxybenzonivorans.
